Organism: Shinella zoogloeoides. Proteins placed by automatic annotation (unreviewed entries).

Member: cellulose synthase (UDP-forming) (EC 2.4.1.12). Genes: bcsA (GR156_19950, A0A6N8TH39)
  [(1->4)-beta-D-glucosyl](n) + UDP-alpha-D-glucose = [(1->4)-beta-D-glucosyl](n+1) + UDP + H(+) [RHEA:19929]
Other members. Genes: GR156_19945 (A0A6N8TH73)

Pathway: bacterial cellulose biosynthesis (glycan metabolism) in Shinella zoogloeoides.
